One subsystem of Path2Models BMID000000142047, a genome-scale metabolic model of Candida albicans (strain SC5314 / ATCC MYA-2876): 4 reactions and 14 genes.
The model assigns no subsystems; reactions are grouped by the KEGG pathway of their KEGG reaction, so a group may be only a fragment of its pathway. Arrows are two-way because the pipeline did not curate directions.

reaction | equation | compartment | EC | gene rule | PMID
1D-myo-inositol-3-phosphate lyase (isomerizing) | beta-D-glucose 6-phosphate(2-) <-> 1D-myo-inositol 3-phosphate(2-) | intracellular | 5.5.1.4 | CaO19_7585 | -
dTDPglucose 4,6-hydro-lyase | H2O + dTDP-4-dehydro-6-deoxy-alpha-D-glucose <-> dTDP-alpha-D-glucose | intracellular | 4.2.1.46 | CaO19_11158 or CaO19_3674 | -
ATP:D-glucose 6-phosphotransferase | H(+) + beta-D-glucose 6-phosphate(2-) + ADP <-> ATP + D-glucopyranose | intracellular | 2.7.1.1, 2.7.1.2 | CaO19_13 or CaO19_1408 or CaO19_2154 or CaO19_542 or CaO19_734 or CaO19_7686 or CaO19_8176 or CaO19_8353 | -
alpha-D-Glucose 1-phosphate 1,6-phosphomutase | beta-D-glucose 6-phosphate(2-) <-> alpha-D-glucose 1-phosphate(2-) | intracellular | 5.4.2.2, 5.4.2.5 | CaO19_10359 or CaO19_14031 or CaO19_6739 | -

Genes: CaO19_7585, CaO19_11158, CaO19_3674, CaO19_13, CaO19_1408, CaO19_2154, CaO19_542, CaO19_734, CaO19_7686, CaO19_8176, CaO19_8353, CaO19_10359, CaO19_14031, CaO19_6739

Subsystem: Streptomycin biosynthesis